2-deoxy-D-ribose 1-phosphate degradation in Gordonia alkanivorans CGMCC 6845

Class: Carbohydrate degradation. Proteins placed by automatic annotation (unreviewed entries).

Sub-pathway: D-glyceraldehyde 3-phosphate and acetaldehyde from 2-deoxy-alpha-D-ribose 1-phosphate
Step 2 of 2: deoxyribose-phosphate aldolase (EC 4.1.2.4). Genes: deoC (V525_16680, W9DBX0)
  2-deoxy-D-ribose 5-phosphate = D-glyceraldehyde 3-phosphate + acetaldehyde [RHEA:12821]
